Pathway: Histidine metabolism - Bdellovibrio bacteriovorus Tiberius
KEGG pathway bbat00340
Organism: Bdellovibrio bacteriovorus Tiberius (Prokaryotes > Bacteria > Bdellovibrionota > Bdellovibrio)
Genes are placed on KEGG's reference pathway by orthology. The organism may not use every step.
Class: Metabolism > Amino acid metabolism

[Histidine degradation, histidine => N-formiminoglutamate => glutamate (module M00045, complete in this genome)]
1. L-Histidine => Urocanate. L-Histidine <=> Urocanate + Ammonia (R01168, EC 4.3.1.3). Catalysed by histidine ammonia-lyase: hutH (Bdt_2668).
2. Urocanate => 4-Imidazolone-5-propanoate. 4-Imidazolone-5-propanoate <=> Urocanate + H2O (R02914, EC 4.2.1.49). Catalysed by urocanate hydratase: hutU (Bdt_2667).
3. 4-Imidazolone-5-propanoate => N-Formimino-L-glutamate. 4-Imidazolone-5-propanoate + H2O <=> N-Formimino-L-glutamate (R02288, EC 3.5.2.7). Catalysed by imidazolonepropionase: hutI (Bdt_2640).
4. N-Formimino-L-glutamate => N-Formyl-L-glutamate. Reaction R02286. No gene is listed for this step.
5. N-Formyl-L-glutamate => L-Glutamate. Reaction R00525. No gene is listed for this step.
Alternative to steps 4-5: N-Formimino-L-glutamate => L-Glutamate. N-Formimino-L-glutamate + H2O <=> L-Glutamate + Formamide (R02285, EC 3.5.3.8). Catalysed by formiminoglutamase: hutG (Bdt_1789).

[Further reactions]
N-(5'-Phospho-D-1'-ribulosylformimino)-5-amino-1-(5''-phospho-D-ribosyl)-4-imidazolecarboxamide => D-erythro-1-(Imidazol-4-yl)glycerol 3-phosphate. N-(5'-Phospho-D-1'-ribulosylformimino)-5-amino-1-(5''-phospho-D-ribosyl)-4-imidazolecarboxamide + L-Glutamine <=> D-erythro-1-(Imidazol-4-yl)glycerol 3-phosphate + 1-(5'-Phosphoribosyl)-5-amino-4-imidazolecarboxamide + L-Glutamate (R04558, EC 4.3.2.10). Catalysed by imidazole glycerol-phosphate synthase subunit HisF: hisF (Bdt_1674); imidazole glycerol-phosphate synthase subunit HisH: hisH (Bdt_1673).
3-(Imidazol-4-yl)-2-oxopropyl phosphate <=> L-Histidinol phosphate. L-Histidinol phosphate + 2-Oxoglutarate <=> 3-(Imidazol-4-yl)-2-oxopropyl phosphate + L-Glutamate (R03243, EC 2.6.1.9). Catalysed by histidinol-phosphate aminotransferase: hisC (Bdt_1002).
L-Glutamate + L-Cysteine => gamma-L-Glutamyl-L-cysteine. ATP + L-Glutamate + L-Cysteine <=> ADP + Orthophosphate + gamma-L-Glutamyl-L-cysteine (R00894, EC 6.3.2.2). Catalysed by glutamate---cysteine ligase: gshA (Bdt_3643).
Imidazole-4-acetaldehyde => Imidazole-4-acetate. Imidazole-4-acetaldehyde + NAD+ + H2O <=> Imidazole-4-acetate + NADH + H+ (R04065, EC 1.2.1.3). Catalysed by aldehyde dehydrogenase (NAD+): aldH (Bdt_2221).
N-Methylhistamine => Methylimidazole acetaldehyde. N-Methylhistamine + H2O + Oxygen <=> Methylimidazole acetaldehyde + Ammonia + Hydrogen peroxide (R04674, EC 1.4.3.4). Catalysed by monoamine oxidase: Bdt_2476.

[Modules complete in this genome]
Histidine degradation, histidine => N-formiminoglutamate => glutamate (M00045)
